# One carbon pool by folate - Pasteurella aerogenes
KEGG pathway paet00670
Organism: Pasteurella aerogenes (Prokaryotes > Bacteria > other Gammaproteobacteria > unclassified Pasteurellaceae)
Derived from the reference map by orthology, which does not show that the pathway is active here.
Class: Metabolism > Metabolism of cofactors and vitamins

C1-unit interconversion, prokaryotes (module M00140, partly present)
Step 1: Tetrahydrofolate <=> 5,10-Methylenetetrahydrofolate. 5,10-Methylenetetrahydrofolate + Glycine + H2O <=> Tetrahydrofolate + L-Serine (R00945, EC 2.1.2.1). Catalysed by glycine hydroxymethyltransferase: glyA (NCTC13378_01124).
Step 2: 5,10-Methylenetetrahydrofolate <=> 5,10-Methenyltetrahydrofolate. 5,10-Methylenetetrahydrofolate + NADP+ <=> 5,10-Methenyltetrahydrofolate + NADPH (R01220, EC 1.5.1.5). Catalysed by methylenetetrahydrofolate dehydrogenase (NADP+) / methenyltetrahydrofolate cyclohydrolase: folD (NCTC13378_00414).
Step 3: 5,10-Methenyltetrahydrofolate <=> 10-Formyltetrahydrofolate. 5,10-Methenyltetrahydrofolate + H2O <=> 10-Formyltetrahydrofolate + H+ (R01655, EC 3.5.4.9). Catalysed by methylenetetrahydrofolate dehydrogenase (NADP+) / methenyltetrahydrofolate cyclohydrolase: folD.
Step 4: 10-Formyltetrahydrofolate <=> Tetrahydrofolate. Reaction R00943. No gene is listed for this step.

Further reactions
* Betaine aldehyde => Betaine. Betaine aldehyde + NAD+ + H2O <=> Betaine + NADH + 2 H+ (R02565, EC 1.2.1.8). Catalysed by betaine-aldehyde dehydrogenase: attK_3 (NCTC13378_00690).
* Betaine aldehyde => Betaine. Betaine aldehyde + NADP+ + H2O <=> Betaine + NADPH + 2 H+ (R02566, EC 1.2.1.8). Catalysed by betaine-aldehyde dehydrogenase: attK_3.
* L-Methionine => S-Adenosyl-L-methionine. Orthophosphate + Diphosphate + S-Adenosyl-L-methionine <=> ATP + L-Methionine + H2O (R00177, EC 2.5.1.6). Catalysed by S-adenosylmethionine synthetase: metK (NCTC13378_01377).
* 5-Methyltetrahydrofolate <=> Tetrahydrofolate. 5-Methyltetrahydrofolate + L-Homocysteine <=> Tetrahydrofolate + L-Methionine (R00946, EC 2.1.1.13). Catalysed by 5-methyltetrahydrofolate--homocysteine methyltransferase: metH (NCTC13378_01667).
* 5,10-Methylenetetrahydrofolate <=> Dihydrofolate. dUMP + 5,10-Methylenetetrahydrofolate <=> Dihydrofolate + dTMP (R02101, EC 2.1.1.45). Catalysed by thymidylate synthase: thyA (NCTC13378_01799).
* Dihydrofolate <=> Tetrahydrofolate. Tetrahydrofolate + NAD+ <=> Dihydrofolate + NADH + H+ (R00936, EC 1.5.1.3). Catalysed by dihydrofolate reductase: folA (NCTC13378_01517).
* Dihydrofolate <=> Tetrahydrofolate. Tetrahydrofolate + NADP+ <=> Dihydrofolate + NADPH + H+ (R00939, EC 1.5.1.3). Catalysed by dihydrofolate reductase: folA.
* 5,10-Methylenetetrahydrofolate => 5-Methyltetrahydrofolate. 5-Methyltetrahydrofolate + NAD+ <=> 5,10-Methylenetetrahydrofolate + NADH + H+ (R07168, EC 1.5.1.54). Catalysed by methylenetetrahydrofolate reductase (NADH): metF (NCTC13378_01095).
* Folinic acid => 5,10-Methenyltetrahydrofolate. ATP + Folinic acid + H+ <=> ADP + Orthophosphate + 5,10-Methenyltetrahydrofolate (R02301, EC 6.3.3.2). Catalysed by 5-formyltetrahydrofolate cyclo-ligase: NCTC13378_00010.
* 5,10-Methenyltetrahydrofolate => Tetrahydrofolate. 5'-Phosphoribosylglycinamide + 5,10-Methenyltetrahydrofolate + H2O <=> 5'-Phosphoribosyl-N-formylglycinamide + Tetrahydrofolate (R04326, EC 2.1.2.2). Catalysed by phosphoribosylglycinamide formyltransferase 1: purN (NCTC13378_00136).
* 10-Formyltetrahydrofolate => Tetrahydrofolate. 10-Formyltetrahydrofolate + H2O <=> Formate + Tetrahydrofolate (R00944, EC 3.5.1.10). Catalysed by formyltetrahydrofolate deformylase: purU (NCTC13378_00922).
* 10-Formyltetrahydrofolate <=> Tetrahydrofolate. 10-Formyltetrahydrofolate + 5'-Phosphoribosylglycinamide <=> Tetrahydrofolate + 5'-Phosphoribosyl-N-formylglycinamide (R04325, EC 2.1.2.2). Catalysed by phosphoribosylglycinamide formyltransferase 1: purN.
* 10-Formyltetrahydrofolate <=> Tetrahydrofolate. 10-Formyltetrahydrofolate + 1-(5'-Phosphoribosyl)-5-amino-4-imidazolecarboxamide <=> Tetrahydrofolate + 1-(5'-Phosphoribosyl)-5-formamido-4-imidazolecarboxamide (R04560, EC 2.1.2.3). Catalysed by phosphoribosylaminoimidazolecarboxamide formyltransferase / IMP cyclohydrolase: purH (NCTC13378_01126).
* Folate => Tetrahydrofolate. Tetrahydrofolate + 2 NAD+ <=> Folate + 2 NADH + 2 H+ (R00937, EC 1.5.1.3). Catalysed by dihydrofolate reductase: folA.
* Folate => Tetrahydrofolate. Tetrahydrofolate + 2 NADP+ <=> Folate + 2 NADPH + 2 H+ (R00940, EC 1.5.1.3). Catalysed by dihydrofolate reductase: folA.
* Folate <=> Dihydrofolate. Dihydrofolate + NAD+ <=> Folate + NADH + H+ (R02235, EC 1.5.1.3). Catalysed by dihydrofolate reductase: folA.
* Folate <=> Dihydrofolate. Dihydrofolate + NADP+ <=> Folate + NADPH + H+ (R02236, EC 1.5.1.3). Catalysed by dihydrofolate reductase: folA.

Other genes on the map
* lpd (NCTC13378_00626): dihydrolipoyl dehydrogenase [K00382; EC 1.8.1.4]

Modules complete in this genome
* Tetrahydrofolate biosynthesis, GTP => THF (M00126)
